Organism: Thorsellia anophelis DSM 18579. Proteins placed by automatic annotation (unreviewed entries).

Sub-pathway: 4-amino-4-deoxy-alpha-L-arabinose undecaprenyl phosphate from UDP-4-deoxy-4-formamido-beta-L-arabinose and undecaprenyl phosphate
Step 2 of 2: 4-deoxy-4-formamido-L-arabinose-phosphoundecaprenol deformylase (EC 3.5.1.n3). Genes: arnD (SAMN02583745_01333, A0A1I0BN59)
  4-deoxy-4-formamido-alpha-L-arabinopyranosyl di-trans,octa-cis-undecaprenyl phosphate + H2O = 4-amino-4-deoxy-alpha-L-arabinopyranosyl di-trans,octa-cis-undecaprenyl phosphate + formate [RHEA:27734]

Pathway: 4-amino-4-deoxy-alpha-L-arabinose undecaprenyl phosphate biosynthesis (glycolipid biosynthesis) in Thorsellia anophelis DSM 18579.
